(7Z,10Z,13Z)-hexadecatrienoate biosynthesis

Organism: Zea mays CML228
Source: MaizeGDB_E2P2_CML228 E2P2 pathway table (computationally predicted pathway/genome database)

Reactions in order:
1. a [glycerolipid]-palmitate + dioxygen + 2 reduced ferredoxin [iron-sulfur] cluster + 2 H+ => a [glycerolipid]-(7Z)-hexadecenoate + 2 H2O + 2 oxidized ferredoxin [iron-sulfur] cluster (EC 1.14.19.42; RXN-16048)
   no enzyme is linked to this step in the database
2. a [glycerolipid]-(7Z)-hexadecenoate + 2 reduced ferredoxin [iron-sulfur] cluster + dioxygen + 2 H+ => a [glycerolipid]-(7Z,10Z)-hexadecadienoate + 2 oxidized ferredoxin [iron-sulfur] cluster + 2 H2O (EC 1.14.19.23; RXN-16047)
   enzyme: acyl-lipid (n+3)-(Z)-desaturase (ferredoxin), encoded by Zm00022ab041500
3. a [glycerolipid]-(7Z,10Z)-hexadecadienoate + dioxygen + 2 reduced ferredoxin [iron-sulfur] cluster + 2 H+ => a [glycerolipid]-(7Z,10Z,13Z)-hexadecatrienoate + 2 H2O + 2 oxidized ferredoxin [iron-sulfur] cluster (EC 1.14.19.35; RXN-16049)
   enzyme: sn-2 acyl-lipid omega-3 desaturase (ferredoxin), encoded by Zm00022ab013350, Zm00022ab113380, Zm00022ab402090

Genes (4): Zm00022ab041500, Zm00022ab013350, Zm00022ab113380, Zm00022ab402090

Identifier: PWY-7590
Pathway class: Polyunsaturated Fatty Acid Biosynthesis
Evidence in the reference record: computational

Summary (from the reference record of this pathway):
Plants that accumulate (7Z,10Z,13Z)-hexadeca-7,10,13-trienoate are termed 16:3 plants and include Brassica napus (rape), Spinacia oleracea (spinach), and Arabidopsis thaliana. In these plants, (7Z,10Z,13Z)-hexadeca-7,10,13-trienoate is the second-most-abundant fatty acid after α-linolenate, and can comprise up to 30% of the total fatty acid [PMID 3741384]. This polyunsaturated fatty acid is confined to the sn-2 position of monogalactosyldiacylglycerol (MGDG) and is a functional component of thylakoid membranes. (7Z,10Z,13Z)-Hexadecatrienoate is produced from palmitate which is incorporated into the lipid in a three-step desaturation pathway. The three desaturation reactions are catalyzed sequentially by ADS3, FAD6 [PMID 15377388], and FAD7 [PMID 8226956] or FAD8 [PMID 12232435].
